Aliivibrio_sp__A26_bc70__testmultiplegenomes_RAST_fbamodel_SEED_model (TheMEMOLab/SalmonMicrobialGenomeAtlas_SMGA): D-Glutamine and D-glutamate metabolism
Organism: Aliivibrio sp.
3 reactions and 3 genes.
The model file names no subsystems; reactions are grouped by the subsystem or pathway that their identifiers have in BiGG, VMH, KEGG or MetaCyc, so a group may be only a fragment of its pathway.

- ATP + L-Alanine + UDP-MurNAc → ADP + Phosphate + H+ + UDP-N-acetylmuramoyl-L-alanine in the cytosol_0. UDP-N-acetylmuramate:L-alanine ligase (ADP-forming) (EC 6.3.2.8), encoded by Aliivibrio_sp._A26_bc70__testmultiplegenomes.RAST.CDS.2500.
- ATP + D-Glutamate + UDP-N-acetylmuramoyl-L-alanine → ADP + Phosphate + H+ + UDP-N-acetylmuramoyl-L-alanyl-D-glutamate in the cytosol_0. UDP-N-acetylmuramoyl-L-alanine:D-glutamate ligase(ADP-forming) (EC 6.3.2.9), encoded by Aliivibrio_sp._A26_bc70__testmultiplegenomes.RAST.CDS.2503.
- L-Glutamate ⇌ D-Glutamate in the cytosol_0. glutamate racemase (EC 5.1.1.3), encoded by Aliivibrio_sp._A26_bc70__testmultiplegenomes.RAST.CDS.251.